Organism: Nocardia brasiliensis ATCC 700358. Proteins placed by automatic annotation (unreviewed entries).

Other members. Genes: O3I_029660 (K0F8Q7)

Pathway: acetoin degradation (ketone degradation) in Nocardia brasiliensis ATCC 700358.
